Phytohormone action > jasmonic acid > biosynthesis > acyl-CoA thioesterase (ACH)
Aegilops tauschii, MapMan bin assignment (PLAZA 5.0)

Identifier: 11.7.1.9
Parent bin: Phytohormone action > jasmonic acid > biosynthesis

Genes assigned to this bin (1):
- AET2Gv20906000
